Regulation of actin cytoskeleton - Manis javanica (Malayan pangolin)
KEGG pathway mjv04810
Organism: Manis javanica (Malayan pangolin) (Eukaryotes > Animals > Mammals > Pholidota)
Genes are placed on KEGG's reference pathway by orthology. The organism may not use every step.
Class: Cellular Processes > Cell motility

Interactions and regulation (reference wiring, genes placed by orthology)
* 1-Acyl-sn-glycerol 3-phosphate activates LPAR1/LPAR2/LPAR5.
* LPAR1/LPAR2/LPAR5 activates GNA12/GNA13.
* GNA12/GNA13 activates ARHGEF1/ARHGEF12.
* ARHGEF1/ARHGEF12 activates RHOA.
* RHOA activates ROCK1/ROCK2 and 108384170 [DIAPH1].
* RHOA inhibits RAC1/RAC2.
* RAC1/RAC2 activates IQGAP3/IQGAP2, BAIAP2 and PAK1 group (PAK1, PAK2, PAK3, PAK4, PAK5, PAK6).
* RAC1/RAC2 inhibits the complex of ABI2 + NCKAP1/NCKAP1L + CYFIP1/CYFIP2.
* PAK1 group phosphorylates ARHGEF6/ARHGEF7 and LIMK1/LIMK2.
* PAK1 group inhibits MYLK4/MYLK2/MYLK3 by phosphorylation.
* ARHGEF6/ARHGEF7 activates GIT1 and RAC1/RAC2.
* ARHGEF6/ARHGEF7 inhibits ARHGEF1/ARHGEF12.
* GIT1 inhibits PXN.
* MYLK4/MYLK2/MYLK3 phosphorylates MYL2 group (MYL2, MYL7, MYL9, MYL10, MYL11, 108407219 [MYL12], 108407220 [MYL12]).
* LIMK1/LIMK2 inhibits CFL1/CFL2 by phosphorylation.
* The complex of ABI2 + NCKAP1/NCKAP1L + CYFIP1/CYFIP2 inhibits the complex of WASF1 + BRK1.
* The complex of WASF1 + BRK1 activates ACTR3 group (ACTR3, ARPC1B, ARPC1A, ARPC2, ARPC5, ARPC5L).
* BAIAP2 activates WASF2.
* WASF2 activates ACTR3 group.
* ROCK1/ROCK2 activates MYL2 group.
* ROCK1/ROCK2 phosphorylates SLC9A1, PIP5K1B group (PIP5K1B, PIP5K1C, PIP5K1A, PIP4K2B, PIP4K2A, PIP4K2C, PIKFYVE) and LIMK1/LIMK2.
* ROCK1/ROCK2 inhibits PPP1CA group (PPP1CA, PPP1CC, PPP1R12A, PPP1R12C) by phosphorylation.
* PIP5K1B group is linked to VCL and ACTN1/ACTN4 via 1-Phosphatidyl-D-myo-inositol 4,5-bisphosphate/1-Phosphatidyl-1D-myo-inositol 3,4-bisphosphate.
* SLC9A1 activates EZR/RDX/MSN.
* PPP1CA group inhibits MYL2 group by dephosphorylation.
* 108384170 [DIAPH1] activates PFN4 group (PFN4, PFN1, PFN3, PFN2, 108396233 [PFN]).
* F2 activates F2R.
* F2R activates GNA12/GNA13.
* INS activates INSRR group (INSRR, EGFR, FGFR1, FGFR2, FGFR3, FGFR4, PDGFRA, PDGFRB).
* INSRR group activates SOS1/SOS2.
* SOS1/SOS2 activates HRAS group (HRAS, KRAS, NRAS, RRAS, MRAS, 118967667 [HRAS], 140842982 [HRAS], 140843067 [HRAS]).
* HRAS group activates ARAF/RAF1/MOS, PIK3CD group (PIK3CD, PIK3R2, PIK3R1, PIK3R3) and ARHGEF6.
* ARAF/RAF1/MOS phosphorylates MAP2K2.
* MAP2K2 phosphorylates MAPK3/MAPK1.
* MAPK3/MAPK1 inhibits ROCK1/ROCK2 by phosphorylation.
* ARHGEF6 activates RAC1/RAC2.
* EGF group (EGF, FGF18, FGF4, FGF9, FGF20, FGF3, FGF5, FGF17, FGF10, FGF16, FGF6, FGF7, FGF19, FGF21, FGF23, PDGFA, PDGFB, PDGFD, PDGFC) activates INSRR group.
* FN1 activates ITGA1 group (ITGA1, ITGA2, ITGA2B, ITGA3, ITGA5, ITGA6, ITGA7, ITGA9, ITGA10, ITGA11, ITGAV, ITGAL, ITGAM, ITGAD, ITGAE, ITGB1, ITGB2, ITGB3, ITGB4, ITGB5, ITGB6, ITGB7, ITGB8, 108403647 [ITGAX]).
* ITGA1 group activates SRC and the complex of CRK/CRKL + BCAR1.
* SRC phosphorylates ARHGAP35.
* ARHGAP35 inhibits RHOA.
* The complex of CRK/CRKL + BCAR1 activates DOCK1.
* DOCK1 activates RAC1/RAC2.
* Acetylcholine activates CHRM1 group (CHRM1, CHRM2, CHRM3, CHRM4, CHRM5, 108398692 [BDKRB2]).
* CHRM1 group activates GNG14/GNG12.
* GNG14/GNG12 activates FGD1/FGD3 and PAK1 group.
* FGD1/FGD3 activates CDC42.
* CDC42 activates PAK1 group, IQGAP3/IQGAP2, DIAPH3 and WASL.
* DIAPH3 activates BAIAP2.
* BAIAP2 activates ENAH.
* WASL activates ACTR3 group.
* KNG1 activates CHRM1 group.
* C6 group (C6, C7, C8A, C8B, C8G, C9, 108391143 [C5], 108391144 [C5]) activates AKT2/AKT3/AKT1.
* AKT2/AKT3/AKT1 activates RGCC by phosphorylation.
* RGCC activates RHOA.
* CXCR4 activates GNA12/GNA13.
* VAV2 group (VAV2, VAV3, VAV1, TIAM1) is linked to PIK3CD group via Phosphatidylinositol-3,4,5-trisphosphate.
* VAV2 group activates RAC1/RAC2.
* APC2/APC activates SPATA13.
* SPATA13 activates RAC1/RAC2.
* CYRIB inhibits RAC1/RAC2.
* SSH1/SSH3/SSH2 dephosphorylates CFL1/CFL2.
* MYH9 group (MYH9, MYH14, MYH10, MYH11) binds MYL2 group.
* VCL is linked to PIP5K1B group via 1-Phosphatidyl-D-myo-inositol 4,5-bisphosphate/1-Phosphatidyl-1D-myo-inositol 3,4-bisphosphate.
* PIP5K1B group inhibits GSN.

Genes
* RHOA (108383250): transforming protein RhoA [K04513]
* INSRR (108383337): insulin receptor-related protein isoform X2 [K05086; EC 2.7.10.1]
* IQGAP3 (108383340): ras GTPase-activating-like protein IQGAP3 isoform X3 [K05767]
* GNA12 (108383439): guanine nucleotide-binding protein subunit alpha-12 isoform X1 [K04346]
* SLC9A1 (108383513): sodium/hydrogen exchanger 1 isoform X1 [K05742]
* PIK3R2 (108383561): phosphatidylinositol 3-kinase regulatory subunit beta [K02649]
* F2R (108383641): proteinase-activated receptor 1 isoform X2 [K03914]
* IQGAP2 (108383643): ras GTPase-activating-like protein IQGAP2 isoform X1 [K05767]
* FGFR3 (108383914): fibroblast growth factor receptor 3 isoform X1 [K05094; EC 2.7.10.1]
* FGF18 (108383974): fibroblast growth factor 18 isoform X2 [K04358]
* 108384170: diaphanous 1 [K05740]
* PAK1 (108384279): serine/threonine-protein kinase PAK 1 [K04409; EC 2.7.11.1]
* SPATA13 (108384368): spermatogenesis-associated protein 13 isoform X8 [K05769]
* MAP2K2 (108385046): dual specificity mitogen-activated protein kinase kinase 2 isoform X3 [K04369; EC 2.7.12.2]
* ITGA3 (108385122): integrin alpha-3 [K06482]
* MYLK4 (108385316): myosin light chain kinase family member 4 isoform X1 [K00907; EC 2.7.11.18]
* PDGFRB (108385397): platelet-derived growth factor receptor beta isoform X1 [K05089; EC 2.7.10.1]
* SOS1 (108385648): son of sevenless homolog 1 isoform X1 [K03099]
* KNG1 (108385678): kininogen-1 isoform X1 [K03898]
* PDGFRA (108385741): platelet-derived growth factor receptor alpha [K04363; EC 2.7.10.1]
* SSH1 (108385895): protein phosphatase Slingshot homolog 1 isoform X3 [K05766; EC 3.1.3.16, 3.1.3.48]
* NCKAP1 (108385968): nck-associated protein 1 isoform X1 [K05750]
* ITGA2 (108386296): integrin alpha-2 isoform X1 [K06481]
* LIMK2 (108386414): LIM domain kinase 2 isoform X1 [K05744; EC 2.7.11.1]
* PIP4K2B (108386713): phosphatidylinositol 5-phosphate 4-kinase type-2 beta isoform X1 [K00920; EC 2.7.1.149]
* MYL9 (108387031): myosin regulatory light polypeptide 9 [K12755]
* ARPC2 (108387363): actin-related protein 2/3 complex subunit 2 isoform X1 [K05758]
* LPAR5 (108387620): lysophosphatidic acid receptor 5 [K08390]
* TIAM1 (108387898): rho guanine nucleotide exchange factor TIAM1 isoform X1 [K05731]
* VAV2 (108388194): guanine nucleotide exchange factor VAV2 isoform X1 [K05730]
* ITGB2 (108388833): integrin beta-2 [K06464]
* FGF4 (108389506): fibroblast growth factor 4 [K04358]
* CFL1 (108389685): cofilin-1 isoform X1 [K05765]
* PDGFD (108390154): platelet-derived growth factor D isoform X3 [K05450]
* PIK3CD (108390365): phosphatidylinositol 4,5-bisphosphate 3-kinase catalytic subunit delta isoform isoform X1 [K00922; EC 2.7.1.153]
* PIK3R1 (108390475): phosphatidylinositol 3-kinase regulatory subunit alpha isoform X2 [K02649]
* AKT2 (108390484): RAC-beta serine/threonine-protein kinase isoform X1 [K04456; EC 2.7.11.1]
* MSN (108390646): moesin [K05763]
* ITGB6 (108390684): integrin beta-6 [K06589]
* ARHGEF7 (108390736): rho guanine nucleotide exchange factor 7 isoform X5 [K13710]
* 108391143: complement component 5 [K03994]
* 108391144: complement component 5 [K03994]
* PAK2 (108391169): serine/threonine-protein kinase PAK 2 [K04410; EC 2.7.11.1]
* ROCK1 (108391302): rho-associated protein kinase 1 isoform X3 [K04514; EC 2.7.11.39]
* FGF23 (108391341): fibroblast growth factor 23 [K22428]
* ITGB8 (108391499): integrin beta-8 isoform X1 [K06591]
* CDC42 (108391531): cell division control protein 42 homolog isoform X1 [K04393]
* CHRM2 (108391646): muscarinic acetylcholine receptor M2 [K04130]
* ACTN1 (108391826): alpha-actinin-1 isoform X3 [K05699]
* SOS2 (108391894): son of sevenless homolog 2 isoform X1 [K03099]
* ACTR3 (108392183): actin-related protein 3 [K18584]
* WASL (108392259): actin nucleation-promoting factor WASL isoform X2 [K23612]
* GNA13 (108392407): guanine nucleotide-binding protein subunit alpha-13 [K04639]
* PFN4 (108392553): profilin-4 [K05759]
* EZR (108392602): ezrin [K08007]
* RAC2 (108392664): ras-related C3 botulinum toxin substrate 2 isoform X1 [K07860]
* FGD3 (108392980): FYVE, RhoGEF and PH domain-containing protein 3 isoform X1 [K05722]
* FGF9 (108393043): fibroblast growth factor 9 [K04358]
* PIP5K1B (108393051): phosphatidylinositol 4-phosphate 5-kinase type-1 beta isoform X4 [K00889; EC 2.7.1.68]
* MYLK2 (108393093): myosin light chain kinase 2, skeletal/cardiac muscle [K00907; EC 2.7.11.18]
* SSH3 (108393153): protein phosphatase Slingshot homolog 3 isoform X1 [K05766; EC 3.1.3.16, 3.1.3.48]
* PPP1CA (108393155): serine/threonine-protein phosphatase PP1-alpha catalytic subunit [K06269; EC 3.1.3.16]
* ITGA9 (108393230): integrin alpha-9 [K06585]
* PIP5K1C (108393271): phosphatidylinositol 4-phosphate 5-kinase type-1 gamma isoform X1 [K00889; EC 2.7.1.68]
* FGF20 (108393279): fibroblast growth factor 20 [K04358]
* FGD1 (108393349): FYVE, RhoGEF and PH domain-containing protein 1 [K05720]
* PDGFC (108393368): platelet-derived growth factor C isoform X5 [K05450]
* C7 (108393520): complement component C7 isoform X1 [K03996]
* ARHGEF1 (108393666): rho guanine nucleotide exchange factor 1 isoform X4 [K12330]
* AKT3 (108393746): RAC-gamma serine/threonine-protein kinase isoform X2 [K04456; EC 2.7.11.1]
* MYL7 (108394026): myosin regulatory light chain 2, atrial isoform isoform X1 [K12754]
* ARPC5 (108394254): actin-related protein 2/3 complex subunit 5 [K05754]
* PAK5 (108394258): serine/threonine-protein kinase PAK 5 [K05736; EC 2.7.11.1]
* RAF1 (108394341): RAF proto-oncogene serine/threonine-protein kinase isoform X1 [K04366; EC 2.7.11.1]
* CRK (108394533): adapter molecule crk isoform X1 [K04438]
* ARPC5L (108394598): actin-related protein 2/3 complex subunit 5-like protein [K05754]
* FGF3 (108394626): fibroblast growth factor 3 [K04358]
* VAV3 (108394631): guanine nucleotide exchange factor VAV3 isoform X2 [K05730]
* CHRM3 (108394983): muscarinic acetylcholine receptor M3 [K04131]
* PFN1 (108395351): profilin-1 [K05759]
* PAK4 (108395451): serine/threonine-protein kinase PAK 4 isoform X1 [K05734; EC 2.7.11.1]
* FGFR2 (108395520): fibroblast growth factor receptor 2 isoform X1 [K05093; EC 2.7.10.1]
* KRAS (108395842): GTPase KRas isoform X1 [K07827]
* ITGA7 (108395928): integrin alpha-7 isoform X1 [K06583]
* PIK3R3 (108395975): phosphatidylinositol 3-kinase regulatory subunit gamma isoform X2 [K02649]
* ARHGEF12 (108396063): rho guanine nucleotide exchange factor 12 isoform X1 [K07532]
* BCAR1 (108396170): breast cancer anti-estrogen resistance protein 1 isoform X3 [K05726]
* MOS (108396203): proto-oncogene serine/threonine-protein kinase mos [K04367; EC 2.7.11.1]
* 108396233: profilin-1-like [K05759]
* PPP1R12C (108396329): protein phosphatase 1 regulatory subunit 12C isoform X3 [K17457]
* FGF5 (108396343): fibroblast growth factor 5 [K04358]
* PIP4K2A (108396424): phosphatidylinositol 5-phosphate 4-kinase type-2 alpha isoform X1 [K00920; EC 2.7.1.149]
* ITGAV (108396573): integrin alpha-V isoform X1 [K06487]
* CHRM1 (108397051): muscarinic acetylcholine receptor M1 [K04129]
* CYFIP1 (108397055): cytoplasmic FMR1-interacting protein 1 [K05749]
* ITGB1 (108397161): integrin beta-1 isoform X1 [K05719]
* FGF17 (108397295): fibroblast growth factor 17 isoform X1 [K04358]
* PDGFB (108397360): platelet-derived growth factor subunit B isoform X1 [K17386]
* CHRM5 (108397399): muscarinic acetylcholine receptor M5 [K04133]
* AKT1 (108397433): RAC-alpha serine/threonine-protein kinase [K04456; EC 2.7.11.1]
* PXN (108397691): paxillin isoform X1 [K05760]
* MYH9 (108397753): myosin-9 [K10352]
* FGF10 (108397792): fibroblast growth factor 10 [K04358]
* MYH14 (108397917): myosin-14 isoform X1 [K10352]
* EGFR (108397962): epidermal growth factor receptor isoform X6 [K04361; EC 2.7.10.1]
* NRAS (108398047): GTPase NRas [K07828]
* BAIAP2 (108398120): BAR/IMD domain-containing adapter protein 2 isoform X1 [K05627]
* MYH10 (108398246): myosin-10 isoform X2 [K10352]
* LIMK1 (108398346): LIM domain kinase 1 isoform X6 [K05743; EC 2.7.11.1]
* FGFR4 (108398432): fibroblast growth factor receptor 4 isoform X1 [K05095; EC 2.7.10.1]
* MAPK3 (108398454): mitogen-activated protein kinase 3 [K04371; EC 2.7.11.24]
* ARAF (108398550): serine/threonine-protein kinase A-Raf isoform X2 [K08845; EC 2.7.11.1]
* 108398692: bradykinin receptor B2 [K03916]
* VCL (108398761): vinculin isoform X1 [K05700]
* ARHGAP35 (108398868): rho GTPase-activating protein 35 [K05732]
* PIKFYVE (108398904): 1-phosphatidylinositol 3-phosphate 5-kinase [K00921; EC 2.7.1.150]
* ITGAL (108399261): integrin alpha-L isoform X1 [K05718]
* ACTN4 (108399501): alpha-actinin-4 isoform X8 [K05699]
* GNG14 (108399649): LOW QUALITY PROTEIN: putative guanine nucleotide-binding protein G(I)/G(S)/G(O) subunit gamma-14 [K04347]
* RRAS (108400295): ras-related protein R-Ras isoform X2 [K07829]
* FGF21 (108400332): fibroblast growth factor 21 isoform X2 [K22429]
* ITGA10 (108400389): integrin alpha-10 isoform X3 [K06586]
* PPP1CC (108400557): serine/threonine-protein phosphatase PP1-gamma catalytic subunit isoform X1 [K06269; EC 3.1.3.16]
* MYL2 (108400560): myosin regulatory light chain 2, ventricular/cardiac muscle isoform [K10351]
* ITGB4 (108400639): integrin beta-4 [K06525]
* MAPK1 (108400663): mitogen-activated protein kinase 1 isoform X1 [K04371; EC 2.7.11.24]
* DIAPH3 (108400668): protein diaphanous homolog 3 isoform X1 [K05745]
* ITGAM (108400695): integrin alpha-M [K06461]
* ITGA1 (108400786): integrin alpha-1 isoform X2 [K06480]
* MYH11 (108400898): myosin-11 isoform X3 [K10352]
* ITGB3 (108401068): integrin beta-3 isoform X1 [K06493]
* ITGA11 (108401199): integrin alpha-11 [K06587]
* CXCR4 (108401250): C-X-C chemokine receptor type 4 isoform X1 [K04189]
* WASF1 (108401289): actin-binding protein WASF1 isoform X1 [K05753]
* SRC (108401592): proto-oncogene tyrosine-protein kinase Src isoform X1 [K05704; EC 2.7.10.2]
* VAV1 (108401794): proto-oncogene vav isoform X1 [K05730]
* CFL2 (108402058): cofilin-2 isoform X1 [K05765]
* MYLK3 (108402114): myosin light chain kinase 3 isoform X1 [K00907; EC 2.7.11.18]
* C8A (108402385): complement component C8 alpha chain isoform X1 [K03997]
* C8B (108402388): complement component C8 beta chain isoform X3 [K03998]
* FGF16 (108402439): fibroblast growth factor 16 [K04358]
* INS (108402614): insulin [K04526]
* FGFR1 (108403050): fibroblast growth factor receptor 1 isoform X1 [K04362; EC 2.7.10.1]
* ARPC1B (108403141): actin-related protein 2/3 complex subunit 1B [K05757]
* ARPC1A (108403142): actin-related protein 2/3 complex subunit 1A isoform X2 [K05757]
* C9 (108403283): complement component C9 [K04000]
* F2 (108403296): prothrombin isoform X1 [K01313; EC 3.4.21.5]
* ENAH (108403502): protein enabled homolog isoform X6 [K05746]
* PIP5K1A (108403623): phosphatidylinositol 4-phosphate 5-kinase type-1 alpha isoform X1 [K00889; EC 2.7.1.68]
* ITGAD (108403645): integrin alpha-D isoform X3 [K06594]
* 108403647: integrin alpha X [K06462]
* RGCC (108403732): regulator of cell cycle RGCC [K26108]
* ABI2 (108403789): abl interactor 2 isoform X1 [K05751]
* C6 (108403861): complement component C6 [K03995]
* ITGAE (108404158): integrin alpha-E isoform X1 [K06524]
* MYL11 (108404503): myosin regulatory light chain 11 [K12758]
* MYL10 (108404603): myosin regulatory light chain 10 isoform X2 [K12756]
* APC2 (108404758): adenomatous polyposis coli protein 2 isoform X1 [K02085]
* GNG12 (108404891): guanine nucleotide-binding protein G(I)/G(S)/G(O) subunit gamma-12 [K04347]
* GSN (108405100): gelsolin isoform X1 [K05768]
* ITGB7 (108405384): integrin beta-7 isoform X2 [K06590]
* ITGA6 (108405577): integrin alpha-6 isoform X1 [K06485]
* PFN3 (108406371): profilin-3 [K05759]
* WASF2 (108406564): actin-binding protein WASF2 [K05748]
* SSH2 (108406634): protein phosphatase Slingshot homolog 2 isoform X3 [K05766; EC 3.1.3.16, 3.1.3.48]
* GIT1 (108406636): ARF GTPase-activating protein GIT1 isoform X4 [K05737]
* MRAS (108406677): ras-related protein M-Ras isoform X1 [K07831]
* PFN2 (108406701): profilin-2 isoform X2 [K05759]
* CHRM4 (108406805): muscarinic acetylcholine receptor M4 [K04132]
* C8G (108406838): complement component C8 gamma chain isoform X1 [K03999]
* RDX (108407034): radixin isoform X1 [K05762]
* FN1 (108407058): fibronectin isoform X1 [K05717]
* 108407219: myosin regulatory light chain 12B [K12757]
* 108407220: myosin regulatory light polypeptide 9 isoform X1 [K12757]
* CYRIB (108407359): CYFIP-related Rac1 interactor B isoform X1 [K27976]
* RAC1 (108407595): ras-related C3 botulinum toxin substrate 1 isoform X1 [K04392]
* CYFIP2 (108407726): cytoplasmic FMR1-interacting protein 2 isoform X1 [K05749]
* EGF (108408073): LOW QUALITY PROTEIN: pro-epidermal growth factor [K04357]
* PPP1R12A (108408094): protein phosphatase 1 regulatory subunit 12A isoform X5 [K06270]
* BRK1 (108408141): protein BRICK1 [K05752]
* DOCK1 (108408449): dedicator of cytokinesis protein 1 isoform X1 [K13708]
* ITGA5 (108408507): integrin alpha-5 isoform X1 [K06484]
* NCKAP1L (108408533): nck-associated protein 1-like isoform X1 [K05750]
* LPAR1 (108408598): lysophosphatidic acid receptor 1 isoform X1 [K04289]
* HRAS (108408627): GTPase HRas isoform X1 [K02833]
* APC (108408639): adenomatous polyposis coli protein isoform X11 [K02085]
* CRKL (108408988): crk-like protein [K04438]
* ROCK2 (108409101): rho-associated protein kinase 2 isoform X1 [K17388; EC 2.7.11.39]
* PAK3 (108409892): serine/threonine-protein kinase PAK 3 isoform X3 [K05733; EC 2.7.11.1]
* PIP4K2C (108409981): phosphatidylinositol 5-phosphate 4-kinase type-2 gamma isoform X1 [K00920; EC 2.7.1.149]
* ITGA2B (108410024): integrin alpha-IIb isoform X1 [K06476]
* ARHGEF6 (108410087): rho guanine nucleotide exchange factor 6 isoform X1 [K05729]
* ITGB5 (108410150): integrin beta-5 isoform X1 [K06588]
* PAK6 (118966805): serine/threonine-protein kinase PAK 6 [K05735; EC 2.7.11.1]
* 118967667: GTPase HRas-like isoform X1 [K02833]
* LPAR2 (118967966): lysophosphatidic acid receptor 2 [K04291]
* PDGFA (118970652): platelet-derived growth factor subunit A isoform X1 [K04359]
* FGF6 (118970663): fibroblast growth factor 6 [K04358]
* FGF19 (118971119): fibroblast growth factor 19 [K22603]
* TMSB4X (118972785): thymosin beta-4 [K05764]
* FGF7 (118973114): fibroblast growth factor 7 [K04358]
* 140842982: GTPase HRas [K02833]
* 140843067: GTPase HRas [K02833]

Compounds on the reference map, across all species
1-Acyl-sn-glycerol 3-phosphate; Acetylcholine; 1-Phosphatidyl-D-myo-inositol 4,5-bisphosphate; Phosphatidylinositol-3,4,5-trisphosphate; 1-Phosphatidyl-1D-myo-inositol 3,4-bisphosphate

Related pathways
* MAPK signaling pathway; Focal adhesion; Adherens junction
